Organism: Schistocephalus solidus. Proteins placed by automatic annotation (unreviewed entries).

Other members. Genes: SSLN_LOCUS11161 (A0A183T3W4)

Pathway: protein neddylation (protein modification) in Schistocephalus solidus.
